Glycogen biosynthesis in Vibrio tapetis subsp. tapetis

Class: Glycan biosynthesis. Proteins placed by automatic annotation (unreviewed entries).

Member: glucose-1-phosphate adenylyltransferase (EC 2.7.7.27). Genes: glgC (VTAP4600_A1643, A0A2N8ZCJ3), glgC (VTAP4600_A1857, A0A2N8ZD63)
  alpha-D-glucose 1-phosphate + ATP + H(+) = ADP-alpha-D-glucose + diphosphate [RHEA:12120]
Member: starch synthase (EC 2.4.1.21). Genes: glgA (VTAP4600_A1642, A0A2N8ZCJ1)
  [(1->4)-alpha-D-glucosyl](n) + ADP-alpha-D-glucose = [(1->4)-alpha-D-glucosyl](n+1) + ADP + H(+) [RHEA:18189]
Other members. Genes: glgB (VTAP4600_B0675, A0A2N8ZK88)
